Organism: Amborella trichopoda
Source: MapMan bin assignment (PLAZA 5.0)

Non-photorespiratory (7):
ATR0329G002, ATR0553G001, ATR0580G020, ATR0681G325, ATR0724G083, ATR0749G088, ATR0763G123

Cysteine (5):
ATR0624G017, ATR0652G003, ATR0661G415, ATR0697G170, ATR0743G219

Glycine (2):
ATR0561G258, ATR1134G042

MapMan bin: Amino acid metabolism > biosynthesis > serine family
Identifier: 4.1.4
Parent bin: Amino acid metabolism > biosynthesis
Child terms with annotated genes: Amino acid metabolism > biosynthesis > serine family > non-photorespiratory serine (7); Amino acid metabolism > biosynthesis > serine family > cysteine (5); Amino acid metabolism > biosynthesis > serine family > glycine (2)
